Organism: Sequoiadendron giganteum
Source: MapMan bin assignment (PLAZA 5.0)

Genes assigned to this bin (45):
SEGI_01864, SEGI_02156, SEGI_02429, SEGI_03082, SEGI_03807, SEGI_04149, SEGI_05447, SEGI_05854, SEGI_05997, SEGI_06933, SEGI_07949, SEGI_07962, SEGI_09035, SEGI_09796, SEGI_16697, SEGI_17792, SEGI_18858, SEGI_19085, SEGI_22693, SEGI_22895, SEGI_23889, SEGI_24034, SEGI_25285, SEGI_25340, SEGI_25653,
SEGI_26392, SEGI_26575, SEGI_27277, SEGI_27485, SEGI_28120, SEGI_28420, SEGI_29342, SEGI_30275, SEGI_30316, SEGI_31783, SEGI_32364, SEGI_32587, SEGI_33123, SEGI_34146, SEGI_34552, SEGI_34836, SEGI_35102, SEGI_35963, SEGI_36577, SEGI_38427

MapMan bin: RNA biosynthesis > transcriptional regulation > AP2/ERF  transcription factor superfamily > transcription factor (ERF)
Identifier: 15.5.7.1
Parent bin: RNA biosynthesis > transcriptional regulation > AP2/ERF  transcription factor superfamily
